Trehalose biosynthesis in Trichlorobacter lovleyi SZ

Class: Glycan biosynthesis. Proteins placed by automatic annotation (unreviewed entries).

Member: trehalose-phosphatase (EC 3.1.3.12). Genes: Glov_1808 (B3EBD0)
  alpha,alpha-trehalose 6-phosphate + H2O = alpha,alpha-trehalose + phosphate [RHEA:23420]
